# Exopolysaccharide biosynthesis - Rathayibacter oskolensis
KEGG pathway roe00543
Organism: Rathayibacter oskolensis (Prokaryotes > Bacteria > Actinomycetota > Rathayibacter)
The steps and any description are KEGG's general ones. This genome's genes are matched to them by orthology.
Class: Metabolism > Glycan biosynthesis and metabolism

Genes
Q0F99_00345: serine acetyltransferase [K00640; EC 2.3.1.30]
epsC (Q0F99_12320): serine O-acetyltransferase EpsC [K00640; EC 2.3.1.30]
Q0F99_00230: glycosyltransferase [K13658; EC 2.4.1.251]
Q0F99_05835: hypothetical protein [K13658; EC 2.4.1.251]
Q0F99_00255: hypothetical protein [K13665]
Q0F99_06060: hypothetical protein [K13665]
